MapMan bin: Photosynthesis > photophosphorylation > photosystem II > assembly > assembly factor (LTO1)
Species: Tripterygium wilfordii
Database: MapMan bin assignment (PLAZA 5.0)
Identifier: 1.1.1.3.18
Parent bin: Photosynthesis > photophosphorylation > photosystem II > assembly

Genes assigned to this bin (1):
- TWI73G1263
